Pyruvate metabolism - Streptococcus acidominimus
KEGG pathway saco00620
Organism: Streptococcus acidominimus (Prokaryotes > Bacteria > Bacilli > Streptococcus)
Projected from a reference pathway through KEGG orthologs, so not all of it need apply to this organism.
Class: Metabolism > Carbohydrate metabolism

Pyruvate oxidation, pyruvate => acetyl-CoA (module M00307, complete in this genome)
1) Pyruvate + Thiamin diphosphate => 2-(alpha-Hydroxyethyl)thiamine diphosphate. Pyruvate + Thiamin diphosphate <=> 2-(alpha-Hydroxyethyl)thiamine diphosphate + CO2 (R00014, EC 1.2.4.1). Catalysed by pyruvate dehydrogenase E1 component subunit alpha: acoA (SAME_00167); pyruvate dehydrogenase E1 component subunit beta: acoB (SAME_00168).
2) 2-(alpha-Hydroxyethyl)thiamine diphosphate + Enzyme N6-(lipoyl)lysine <=> [Dihydrolipoyllysine-residue acetyltransferase] S-acetyldihydrolipoyllysine + Thiamin diphosphate (R03270, EC 1.2.4.1). Catalysed by pyruvate dehydrogenase E1 component subunit alpha: acoA; pyruvate dehydrogenase E1 component subunit beta: acoB.
3) [Dihydrolipoyllysine-residue acetyltransferase] S-acetyldihydrolipoyllysine <=> Acetyl-CoA + Enzyme N6-(dihydrolipoyl)lysine. Acetyl-CoA + Enzyme N6-(dihydrolipoyl)lysine <=> CoA + [Dihydrolipoyllysine-residue acetyltransferase] S-acetyldihydrolipoyllysine (R02569, EC 2.3.1.12). Catalysed by pyruvate dehydrogenase E2 component (dihydrolipoyllysine-residue acetyltransferase): acoC (SAME_00169).
- Alternative to steps 1-3: Pyruvate => Acetyl-CoA. Pyruvate + CoA + NAD+ <=> Acetyl-CoA + CO2 + NADH + H+ (R00209, EC 1.2.1.104). Catalysed by pyruvate dehydrogenase E1 component subunit alpha: acoA; pyruvate dehydrogenase E1 component subunit beta: acoB; dihydrolipoyl dehydrogenase: SAME_00170; pyruvate dehydrogenase E2 component (dihydrolipoyllysine-residue acetyltransferase): acoC.
4) Enzyme N6-(dihydrolipoyl)lysine <=> Enzyme N6-(lipoyl)lysine. Enzyme N6-(dihydrolipoyl)lysine + NAD+ <=> Enzyme N6-(lipoyl)lysine + NADH + H+ (R07618, EC 1.8.1.4). Catalysed by dihydrolipoyl dehydrogenase: SAME_00170.

Phosphate acetyltransferase-acetate kinase pathway, acetyl-CoA => acetate (module M00579, complete in this genome)
1) Acetyl-CoA <=> Acetyl phosphate. Acetyl-CoA + Orthophosphate <=> CoA + Acetyl phosphate (R00230, EC 2.3.1.8). Catalysed by phosphate acetyltransferase: pta (SAME_01140).
2) Acetyl phosphate <=> Acetate. ATP + Acetate <=> ADP + Acetyl phosphate (R00315, EC 2.7.2.1). Catalysed by acetate kinase: ackA (SAME_02227).

Further reactions
- Phosphoenolpyruvate => Oxaloacetate. Orthophosphate + Oxaloacetate <=> H2O + Phosphoenolpyruvate + CO2 (R00345, EC 4.1.1.31). Catalysed by phosphoenolpyruvate carboxylase: ppc (SAME_01709).
- Phosphoenolpyruvate => Pyruvate. ATP + Pyruvate <=> ADP + Phosphoenolpyruvate (R00200, EC 2.7.1.40). Catalysed by pyruvate kinase: pyk (SAME_01305).
- Pyruvate => Acetyl phosphate. Pyruvate + Orthophosphate + Oxygen <=> Acetyl phosphate + Hydrogen peroxide + CO2 (R00207, EC 1.2.3.3). Catalysed by pyruvate oxidase: spxB_1 (SAME_00955), spxB_3 (SAME_00957).
- Acetyl phosphate => Acetate. Acetyl phosphate + H2O <=> Acetate + Orthophosphate (R00317, EC 3.6.1.7). Catalysed by acylphosphatase: acyP (SAME_00500).
- Acetyl-CoA + Formate <=> Pyruvate. Acetyl-CoA + Formate <=> CoA + Pyruvate (R00212, EC 2.3.1.54). Catalysed by formate C-acetyltransferase: pfl (SAME_00297).
- Acetyl-CoA => Malonyl-CoA. ATP + Acetyl-CoA + HCO3- <=> ADP + Orthophosphate + Malonyl-CoA (R00742, EC 6.4.1.2). Catalysed by acetyl-CoA carboxylase, biotin carboxylase subunit: accC (SAME_02075); acetyl-CoA carboxylase carboxyl transferase subunit alpha: accA (SAME_02073); acetyl-CoA carboxylase carboxyl transferase subunit beta: accD (SAME_02074); acetyl-CoA carboxylase biotin carboxyl carrier protein: accB (SAME_02077).
- Phosphoenolpyruvate => Pyruvate. Nucleoside triphosphate + Pyruvate <=> NDP + Phosphoenolpyruvate (R02320, EC 2.7.1.40). Catalysed by pyruvate kinase: pyk.
- (S)-Lactate <=> Pyruvate. (S)-Lactate + NAD+ <=> Pyruvate + NADH + H+ (R00703, EC 1.1.1.27). Catalysed by L-lactate dehydrogenase: ldhA (SAME_01236), hdhL (SAME_01611).
- Acetaldehyde <=> Acetyl-CoA. Acetaldehyde + CoA + NAD+ <=> Acetyl-CoA + NADH + H+ (R00228, EC 1.2.1.10). Catalysed by acetaldehyde dehydrogenase / alcohol dehydrogenase: adhE (SAME_00078).
- Ethanol <=> Acetaldehyde. Ethanol + NAD+ <=> Acetaldehyde + NADH + H+ (R00754, EC 1.1.1.1). Catalysed by acetaldehyde dehydrogenase / alcohol dehydrogenase: adhE.
- (R)-S-Lactoylglutathione => (R)-Lactate. (R)-S-Lactoylglutathione + H2O <=> Glutathione + (R)-Lactate (R01736, EC 3.1.2.6). Catalysed by hydroxyacylglutathione hydrolase: SAME_01666.
- (R)-S-Lactoylglutathione <=> Methylglyoxal. (R)-S-Lactoylglutathione <=> Glutathione + Methylglyoxal (R02530, EC 4.4.1.5). Catalysed by lactoylglutathione lyase: gloA_1 (SAME_00749), gloA_2 (SAME_00949).

Modules complete in this genome
- Phosphate acetyltransferase-acetate kinase pathway, acetyl-CoA => acetate (M00579)
- Pyruvate oxidation, pyruvate => acetyl-CoA (M00307)
